Streptomyces sp. ICC4
=====================

Carbohydrate-active enzymes of this genome, by CAZy family (locus or protein name [GenBank protein]).
Taxonomy ID: 2099584
Lineage: cellular organisms; Bacteria; Bacillati; Actinomycetota; Actinomycetes; Kitasatosporales; Streptomycetaceae; Streptomyces; unclassified Streptomyces
Glycoside Hydrolases (GH) in 119 proteins; GlycosylTransferases (GT) in 63 proteins; Polysaccharide Lyases (PL) in 1 proteins; Carbohydrate Esterases (CE) in 9 proteins; Auxiliary Activitys (AA) in 3 proteins; Carbohydrate-Binding Modules (CBM) in 79 proteins

GH1
  DRB89_36475 [AWZ09100.1]
  DRB89_34275 [AWZ08779.1]
  DRB89_35895 [AWZ09013.1]
  DRB89_00640 [AWZ03393.1]
  DRB89_18975 [AWZ06360.1]
GH3
  DRB89_41845 (fragment) [AWZ09862.1]
  DRB89_34765 [AWZ10752.1]
  DRB89_40775 [AWZ09712.1]
  DRB89_02810 [AWZ03740.1]
  DRB89_04545 [AWZ04018.1]
  DRB89_08410 [AWZ04658.1]
  DRB89_00460 [AWZ03365.1]
GH4
  DRB89_27135 [AWZ07674.1]
  DRB89_38105 [AWZ09323.1]
GH5
  DRB89_42000 [AWZ09883.1]
  DRB89_04370 [AWZ03989.1]
GH6
  DRB89_39925 (fragment) [AWZ10915.1]
  DRB89_01305 [AWZ09985.1]
  DRB89_04520 [AWZ04013.1]
  DRB89_04525 [AWZ04014.1]
GH10+CBM13
  DRB89_04515 [AWZ04012.1]
GH12+CBM2
  DRB89_22840 [AWZ06987.1]
GH13
  DRB89_32805 [AWZ08571.1]
  DRB89_16025 [AWZ10316.1]
  DRB89_09115 [AWZ04781.1]
  DRB89_17990 [AWZ06201.1]
  DRB89_17995 (TreS) [AWZ06202.1]
  DRB89_20970 (TreY) [AWZ06682.1]
  DRB89_04150 [AWZ03956.1]
GH13+CBM20
  DRB89_40040 [AWZ09610.1]
GH15
  DRB89_25745 [AWZ07440.1]
  DRB89_35230 [AWZ08920.1]
  DRB89_33970 (fragment) [AWZ08731.1]
  DRB89_02000 [AWZ03602.1]
  DRB89_16790 [AWZ06008.1]
GH16
  DRB89_04820 [AWZ04061.1]
  DRB89_09965 [AWZ04921.1]
GH16+CBM13
  DRB89_40165 [AWZ09627.1]
GH16+CBM6
  DRB89_19005 [AWZ06366.1]
GH18
  DRB89_37385 [AWZ09228.1]
  DRB89_32090 [AWZ08459.1]
GH18+CBM5
  DRB89_14840 [AWZ05717.1]
GH20
  DRB89_02925 [AWZ10022.1]
  DRB89_31710 [AWZ10673.1]
  DRB89_17585 [AWZ06134.1]
  DRB89_11160 [AWZ05118.1]
GH23
  DRB89_17880 [AWZ06183.1]
GH29
  DRB89_29115 [AWZ07991.1]
  DRB89_09855 (fragment) [AWZ04901.1]
GH31
  DRB89_09120 (fragment) [AWZ10153.1]
GH31+CBM32+CBM13
  DRB89_13835 [AWZ05563.1]
GH35
  DRB89_29585 [AWZ08068.1]
GH38
  DRB89_18700 [AWZ06318.1]
GH43+CBM42
  DRB89_05780 [AWZ04219.1]
GH43+CBM6+CBM13
  DRB89_05765 [AWZ10088.1]
GH43+CBM91
  DRB89_04540 [AWZ04017.1]
GH43+CBM91+CBM13
  DRB89_05770 [AWZ04218.1]
GH46
  DRB89_37325 [AWZ10823.1]
GH51
  DRB89_05775 [AWZ10089.1]
GH65
  DRB89_00755 [AWZ03409.1]
GH77
  DRB89_37905 [AWZ09303.1]
GH84+CBM32
  DRB89_37545 [AWZ10833.1]
GH85
  DRB89_27735 [AWZ10581.1]
GH87
  DRB89_34810 [AWZ08860.1]
  DRB89_20625 [AWZ06628.1]
GH89
  DRB89_21770 [AWZ06814.1]
GH101+CBM32
  DRB89_33525 [AWZ08677.1]
GH130
  DRB89_04145 [AWZ03955.1]
GH135
  DRB89_12605 [AWZ10224.1]
  DRB89_10600 [AWZ10184.1]
GH146+CBM13+CBMnc+CBMnc
  DRB89_04535 [AWZ04016.1]
GH154
  DRB89_18210 [AWZ06239.1]
GH171
  DRB89_40310 [AWZ09644.1]
GH176
  DRB89_37875 [AWZ09298.1]
GH178
  DRB89_21595 [AWZ06784.1]
GH184
  DRB89_29340 [AWZ08027.1]
  DRB89_07750 [AWZ10129.1]
GHnc
  DRB89_41110 [AWZ09757.1]
  DRB89_35085 [AWZ10763.1]
  DRB89_35195 [AWZ10770.1]
  DRB89_06430 [AWZ10104.1]
  DRB89_42300 [AWZ09918.1]
  DRB89_35750 [AWZ08990.1]
  DRB89_42510 [AWZ10982.1]
  DRB89_17175 [AWZ10346.1]
  DRB89_20500 [AWZ06606.1]
  DRB89_07960 [AWZ04586.1]
  DRB89_28210 [AWZ07852.1]
GHnc+CBM50
  DRB89_07455 [AWZ04499.1]
  DRB89_05950 [AWZ04247.1]
  DRB89_07460 [AWZ04500.1]
  DRB89_06250 [AWZ04294.1]
GT1
  DRB89_37965 [AWZ10855.1]
  DRB89_20930 [AWZ06675.1]
  DRB89_18190 [AWZ06235.1]
GT2
  DRB89_37660 [AWZ10838.1]
  DRB89_29080 [AWZ07986.1]
  DRB89_26930 [AWZ07638.1]
  DRB89_39340 [AWZ09507.1]
  DRB89_36200 [AWZ09057.1]
  DRB89_23100 [AWZ07031.1]
  DRB89_24630 [AWZ07273.1]
  DRB89_26655 [AWZ07592.1]
  DRB89_36095 [AWZ09042.1]
  DRB89_12675 [AWZ10226.1]
  DRB89_38830 [AWZ09429.1]
  DRB89_22790 [AWZ06978.1]
  DRB89_34590 [AWZ08823.1]
  DRB89_03185 [AWZ03801.1]
  DRB89_11420 [AWZ05162.1]
  DRB89_04905 [AWZ04075.1]
  DRB89_08840 [AWZ04733.1]
  DRB89_03170 [AWZ03799.1]
  DRB89_02280 [AWZ03648.1]
  DRB89_03550 [AWZ03860.1]
  DRB89_01315 [AWZ03488.1]
  DRB89_09975 [AWZ04922.1]
  DRB89_08850 [AWZ04735.1]
  DRB89_04825 [AWZ04062.1]
GT4
  DRB89_32725 [AWZ08560.1]
  DRB89_25760 [AWZ07443.1]
  DRB89_33915 [AWZ10734.1]
  DRB89_11040 (MshA) [AWZ10200.1]
  DRB89_03180 [AWZ10029.1]
  DRB89_33885 [AWZ08720.1]
  DRB89_32700 [AWZ08556.1]
  DRB89_02435 [AWZ03676.1]
  DRB89_17720 [AWZ06155.1]
  DRB89_01715 [AWZ03557.1]
  DRB89_07945 [AWZ04583.1]
  DRB89_10610 [AWZ05029.1]
  DRB89_08375 [AWZ04654.1]
  DRB89_21585 [AWZ06782.1]
GT20
  DRB89_10395 [AWZ04999.1]
GT26
  DRB89_32770 [AWZ08567.1]
GT28
  DRB89_16470 [AWZ05961.1]
  DRB89_16390 (MurG) [AWZ05949.1]
  DRB89_01730 [AWZ03558.1]
GT35
  DRB89_17985 [AWZ06200.1]
GT39
  DRB89_11945 [AWZ10213.1]
GT51
  DRB89_31200 [AWZ08312.1]
  DRB89_17110 [AWZ06054.1]
  DRB89_05055 [AWZ04100.1]
  DRB89_06505 [AWZ04337.1]
GT81
  DRB89_10400 [AWZ10177.1]
GT87
  DRB89_41385 [AWZ09797.1]
GT119
  DRB89_16385 (FtsW) [AWZ05948.1]
  DRB89_03125 [AWZ03791.1]
  DRB89_15845 [AWZ05867.1]
  DRB89_13380 [AWZ05486.1]
  DRB89_36590 [AWZ09117.1]
GT121
  DRB89_32710 [AWZ08558.1]
GTnc
  DRB89_23570 [AWZ07107.1]
  DRB89_22040 [AWZ06852.1]
  DRB89_23350 [AWZ07069.1]
PL8
  DRB89_38035 [AWZ09313.1]
CE4
  DRB89_27710 [AWZ07772.1]
  DRB89_34700 (PuuE) [AWZ08843.1]
  DRB89_37650 [AWZ10837.1]
  DRB89_34800 [AWZ08858.1]
CE9
  DRB89_10370 (NagA) [AWZ04994.1]
CE12
  DRB89_03540 [AWZ03858.1]
CE14
  DRB89_35970 [AWZ09025.1]
  DRB89_18300 (McA) [AWZ06255.1]
  DRB89_18625 (MshB) [AWZ06305.1]
AA10
  DRB89_36525 [AWZ09108.1]
  DRB89_26435 [AWZ10549.1]
CBM2+GH18
  DRB89_32755 [AWZ08565.1]
  DRB89_01460 [AWZ03511.1]
CBM2+GH48
  DRB89_22835 [AWZ06986.1]
CBM3+GHnc
  DRB89_13780 [AWZ10251.1]
CBM5+GH19
  DRB89_21880 [AWZ10449.1]
CBM6
  DRB89_35905 [AWZ09015.1]
CBM12
  DRB89_32635 [AWZ08545.1]
CBM13
  DRB89_39100 [AWZ09474.1]
  DRB89_31600 [AWZ10672.1]
  DRB89_39105 [AWZ09475.1]
  DRB89_39350 [AWZ09509.1]
  DRB89_02250 [AWZ10006.1]
  DRB89_36840 [AWZ10807.1]
  DRB89_00315 [AWZ03338.1]
  DRB89_08060 [AWZ04602.1]
  DRB89_01295 (fragment) [AWZ03485.1]
  DRB89_17085 [AWZ06050.1]
  DRB89_00305 [AWZ03336.1]
CBM13+GH55
  DRB89_01300 [AWZ03486.1]
CBM13+GH62
  DRB89_05760 [AWZ04217.1]
  DRB89_04440 [AWZ04000.1]
CBM13+GH74
  DRB89_04400 [AWZ03994.1]
CBM16+GH18
  DRB89_10725 [AWZ10188.1]
  DRB89_06755 [AWZ04381.1]
  DRB89_15730 [AWZ05851.1]
CBM25+CBM25+GH13
  DRB89_35200 [AWZ10769.1]
CBM32
  DRB89_36460 [AWZ09097.1]
  DRB89_36420 [AWZ10802.1]
CBM32+CBM32+AA5
  DRB89_25420 [AWZ10530.1]
CBM32+CBM32+CBM32+GH87
  DRB89_16000 [AWZ10315.1]
CBM32+CBM32+GH16
  DRB89_35910 [AWZ09016.1]
CBM32+CBM32+GH87
  DRB89_21920 [AWZ06834.1]
CBM32+GH158+CBM32
  DRB89_39870 [AWZ09581.1]
CBM32+GH55
  DRB89_38555 [AWZ09390.1]
  DRB89_41295 [AWZ09784.1]
CBM35
  DRB89_10360 [AWZ04992.1]
CBM41+CBM41+CBM48+GH13
  DRB89_38565 [AWZ09391.1]
CBM48
  DRB89_14710 (fragment) [AWZ05696.1]
CBM48+GH13
  DRB89_20145 (GlgX) [AWZ10406.1]
  DRB89_33575 [AWZ10719.1]
  DRB89_23770 (GlgX) [AWZ10483.1]
  DRB89_20990 (TreZ) [AWZ06685.1]
  DRB89_20960 (GlgX) [AWZ06680.1]
CBM50
  DRB89_38590 [AWZ09395.1]
  DRB89_36220 [AWZ09060.1]
CBM50+GHnc
  DRB89_38545 [AWZ09388.1]
CBM51
  DRB89_41135 (fragment) [AWZ10944.1]
CBM56+GH64
  DRB89_19000 [AWZ06365.1]
CBM57
  DRB89_20615 [AWZ06626.1]
CBM63
  DRB89_04415 [AWZ03997.1]
CBMnc
  DRB89_39880 [AWZ09583.1]
  DRB89_36160 [AWZ09051.1]
  DRB89_22445 [AWZ06923.1]
  DRB89_07345 (fragment) [AWZ04481.1]
  DRB89_11885 [AWZ05239.1]
  DRB89_02045 [AWZ03608.1]